A KEGG organism pathway
Organism: Corynebacterium pseudokroppenstedtii (Prokaryotes > Bacteria > Actinomycetota > Corynebacterium)
Derived from the reference map by orthology, which does not show that the pathway is active here.
Only part of this genome's gene assignments is listed here.

Reactions
- D-Glucose 1-phosphate => dTDP-glucose. dTTP + D-Glucose 1-phosphate <=> Diphosphate + dTDP-glucose (R02328, EC 2.7.7.24). Catalysed by glucose-1-phosphate thymidylyltransferase: rfbA (Q0N40_00300).
- dTDP-glucose => dTDP-4-oxo-6-deoxy-D-glucose. dTDP-glucose <=> dTDP-4-oxo-6-deoxy-D-glucose + H2O (R06513, EC 4.2.1.46). Catalysed by dTDP-glucose 4,6-dehydratase: rfbB (Q0N40_09760).

The pathway described above: Acarbose and validamycin biosynthesis - Corynebacterium pseudokroppenstedtii
KEGG pathway cpsk00525
Class: Metabolism > Biosynthesis of other secondary metabolites
